L-phenylalanine biosynthesis in Helicobacter saguini

Class: Amino-acid biosynthesis. Proteins placed by automatic annotation (unreviewed entries).

Sub-pathway: phenylpyruvate from prephenate
Step 1 of 1: prephenate dehydratase (EC 4.2.1.51); chorismate mutase (EC 5.4.99.5). Genes: LS64_009520 (A0A347VT59)
  prephenate + H(+) = 3-phenylpyruvate + CO2 + H2O [RHEA:21648]
  chorismate = prephenate [RHEA:13897]
